Heme A biosynthesis in Puniceibacterium antarcticum

Class: Porphyrin-containing compound metabolism. Proteins placed by automatic annotation (unreviewed entries).

Sub-pathway: heme A from heme O
Step 1 of 1: heme a synthase (EC 1.17.99.9). Genes: ctaA (P775_14965, A0A2G8RD04)
  Fe(II)-heme o + 2 A + H2O = Fe(II)-heme a + 2 AH2 [RHEA:63388]
